A KEGG organism pathway
Organism: Empidonax traillii (willow flycatcher) (Eukaryotes > Animals > Birds > Passeriformes)
Projected from a reference pathway through KEGG orthologs, so not all of it need apply to this organism.

Genes
  CDK7 (114056801): cyclin-dependent kinase 7 [K02202; EC 2.7.11.22, 2.7.11.23]
  TBP (114064631): transcription initiation factor TFIID TATA-box-binding protein [K03120]
  TBPL1 (114065226): transcription initiation factor TFIID TATA-box-binding protein [K03120]
  TBPL2 (114071553): transcription initiation factor TFIID TATA-box-binding protein [K03120]
  114063490: transcription initiation factor TFII-I [K03121]
  GTF2A1 (114068352): transcription initiation factor TFIIA large subunit [K03122]
  GTF2A2 (114068087): transcription initiation factor TFIIA small subunit [K03123]
  GTF2B (114057089): transcription initiation factor TFIIB [K03124]
  TAF1 (114066189): transcription initiation factor TFIID subunit 1 [K03125; EC 2.3.1.48, 2.7.11.1]
  TAF12 (114069760): transcription initiation factor TFIID subunit 12 [K03126]
  TAF13 (114055069): transcription initiation factor TFIID subunit 13 [K03127]
  TAF2 (114057980): transcription initiation factor TFIID subunit 2 [K03128]
  TAF4 (114056433): transcription initiation factor TFIID subunit 4 [K03129]
  TAF4B (114059300): transcription initiation factor TFIID subunit 4 [K03129]
  114062743: transcription initiation factor TFIID subunit 4 [K03129]
  TAF5 (114066270): transcription initiation factor TFIID subunit 5 [K03130]
  TAF5L (114067007): transcription initiation factor TFIID subunit 5 [K03130]
  TAF7L (114066198): transcription initiation factor TFIID subunit 7 [K03132]
  TAF10 (114069903): transcription initiation factor TFIID subunit 10 [K03134]
  TAF11 (114064070): transcription initiation factor TFIID subunit 11 [K03135]
  114064488: transcription initiation factor TFIIE subunit alpha [K03136]
  GTF2E1 (114066230): transcription initiation factor TFIIE subunit alpha [K03136]
  GTF2E2 (114069593): transcription initiation factor TFIIE subunit beta [K03137]
  GTF2F2 (114059892): transcription initiation factor TFIIF subunit beta [K03139; EC 5.6.2.-]
  GTF2H1 (114059439): transcription initiation factor TFIIH subunit 1 [K03141]
  GTF2H2 (114056950): transcription initiation factor TFIIH subunit 2 [K03142]
  GTF2H3 (114054958): transcription initiation factor TFIIH subunit 3 [K03143]
  CCNH (114073772): cyclin H [K06634]
  MNAT1 (114069235): CDK-activating kinase assembly factor MAT1 [K10842]
  ERCC3 (114055565): DNA excision repair protein ERCC-3 [K10843; EC 5.6.2.4]
  GTF2H5 (114068553): TFIIH basal transcription factor complex TTD-A subunit [K10845]
  114065157: transcription initiation factor TFIID subunit 9 [K14535]
  TAF8 (114067512): transcription initiation factor TFIID subunit 8 [K14649]
  TAF3 (114065609): transcription initiation factor TFIID subunit 3 [K14650]
  TAF15 (114065019): transcription initiation factor TFIID subunit 15 [K14651]

The pathway described above: Basal transcription factors - Empidonax traillii (willow flycatcher)
KEGG pathway etl03022
Class: Genetic Information Processing > Transcription
